EMBL GEMs Prosthecochloris aestuarii DSM 271: Exchange and demand reactions
Organism: Prosthecochloris aestuarii DSM 271
127 reactions.

Boundary reactions, extracellular space, both ways: (S)-Propane-1,2-diol; D-Glucose; H2O; H+; 2-Phosphoglycolate; D-Glycerate 2-phosphate; L-Leucine; 3-Methylbutanoic acid; 3-Oxoadipate; L-alanine-D-glutamate-meso-2,6-diaminoheptanedioate; 3-Phospho-D-glycerate; L-Alanine; 4-Hydroxy-L-threonine; Chloride; 5-Methylthio-D-ribose; 4-Aminobutanoate; Acetaldehyde; Acetate; N-Acetyl-D-mannosamine; Cis-Aconitate; Phosphate; Ammonium; D-Alanyl-D-alanine; L-Cysteine; D-Alanine; Glycine; L-Arginine; Cys-Gly; N-Acetyl-D-glucosamine(anhydrous)N-Acetylmuramic acid; D Arabinose; Fe3+; Arsenite; Arsenate; Potassium; L-Proline; Cellobiose; Methanol; Butyrate (n-C4:0); Calcium; Citrate; Magnesium; Mn2+; Co2+; Zinc; Formate; Oxalate; CO2; Cu2+; O2; L-Glutamate; Decanoate (n-C10:0); Dodecanoate (n-C12:0); Deoxyribose; D-Serine; Phosphoethanolamine KDO(2)-lipid (A); Hexadecanoate (n-C16:0); Hexadecenoate (n-C16:1); Octadecanoate (n-C18:0); Octadecenoate (n-C18:1); Tetradecanoate (n-C14:0); Ethanolamine; Ethanol; H2; Fe2+; Enterochelin; Fe-enterobactin; Formamide; D-Fructose; Sn-Glycero-3-phosphoethanolamine; Galactitol; D-Gluconate; D-Glucuronate; Glycerol; 4-Amino-4-deoxy-L-arabinose modified core oligosaccharide lipid A (G. metallireducens, variant 2); Guanine; Hydrogen sulfide; Protoheme; 4-Hydroxyphenylacetate; Hypoxanthine; Isocitrate; L-Isoleucine; Myo-Inositol; KDO(2)-lipid IV(A); L-alanine-L-glutamate; Two linked disacharide pentapeptide murein units (uncrosslinked, middle of chain); Two disacharide linked murein units, pentapeptide crosslinked tetrapeptide (A2pm->D-ala) (middle of chain); Three disacharide linked murein units (pentapeptide crosslinked tetrapeptide (A2pm->D-ala) tetrapeptide corsslinked tetrapeptide (A2pm->D-ala)) (middle of chain); Two disacharide linked murein units, tetrapeptide corsslinked tetrapeptide (A2pm->D-ala) (middle of chain); Three disacharide linked murein units (tetrapeptide crosslinked tetrapeptide (A2pm->D-ala) & tetrapeptide corsslinked tetrapeptide (A2pm->D-ala)) (middle of chain); Two linked disacharide pentapeptide and tetrapeptide murein units (uncrosslinked, middle of chain); Two linked disacharide tetrapeptide murein units (uncrosslinked, middle of chain); Two linked disacharide tetrapeptide and tripeptide murein units (uncrosslinked, middle of chain); Two linked disacharide pentapeptide and tripeptide murein units (uncrosslinked, middle of chain); Melibiose; Nitrite; Nitrate; Nitric oxide; Oxaloacetate; Undecaprenyl diphosphate galactose-rhamnose-mannose-abequose-acetyl; Octanoate (n-C8:0); Phenylacetic acid; (R)-Pantothenate; Propionate (n-C3:0); L-Prolinylglycine; O-Phospho-L-serine; Putrescine; Pyruvate; Sulfate; L-Valine; Raffinose; Ribitol; Spermidine; D-Ribose; Salmochelin-S4-Fe-III; Salmochelin-S4; D-Sorbitol; Sulfur; Tetrathionate; Thiamin; Toluene; Trehalose; Thiosulfate; Tetradecenoate (n-C14:1); Xanthine.
Boundary reactions, cytosol, leaves the system: 5'-deoxyribose; Lipoate (protein bound); Siroheme.